MapMan bin: External stimuli response > pathogen > effector-triggered immunity (ETI) machinery > RIN4-RPM1 immune signalling > regulatory factor *(RIN4) guarded by RPM1/RPS2 activities
Species: Solanum tuberosum
Database: MapMan bin assignment (Mercator4 v7, UniTato)
Identifier: 26.11.2.2.2
Parent bin: External stimuli response > pathogen > effector-triggered immunity (ETI) machinery > RIN4-RPM1 immune signalling

Genes assigned to this bin (4):
- Soltu.DM.12G002680
- Soltu.DM.11G000970
- Soltu.DM.06G033690
- Soltu.DM.09G017260
